Organism: Streptomyces alboniger. Proteins placed by automatic annotation (unreviewed entries).

Sub-pathway: 4-amino-2-methyl-5-diphosphomethylpyrimidine from 5-amino-1-(5-phospho-D-ribosyl)imidazole
Step 2 of 3: hydroxymethylpyrimidine kinase (EC 2.7.1.49); phosphooxymethylpyrimidine kinase (EC 2.7.4.7). Genes: thiD (CP975_25675, A0A5J6HQ79)
  4-amino-5-hydroxymethyl-2-methylpyrimidine + ATP = 4-amino-2-methyl-5-(phosphooxymethyl)pyrimidine + ADP + H(+) [RHEA:23096]
  4-amino-2-methyl-5-(phosphooxymethyl)pyrimidine + ATP = 4-amino-2-methyl-5-(diphosphooxymethyl)pyrimidine + ADP [RHEA:19893]

Sub-pathway: thiamine phosphate from 4-amino-2-methyl-5-diphosphomethylpyrimidine and 4-methyl-5-(2-phosphoethyl)-thiazole
Step 1 of 1: thiamine phosphate synthase (EC 2.5.1.3). Genes: thiE (CP975_09225, A0A5J6HGX0)
  4-methyl-5-(2-phosphooxyethyl)-thiazole + 4-amino-2-methyl-5-(diphosphooxymethyl)pyrimidine + H(+) = thiamine phosphate + diphosphate [RHEA:22328]
  2-(2-carboxy-4-methylthiazol-5-yl)ethyl phosphate + 4-amino-2-methyl-5-(diphosphooxymethyl)pyrimidine + 2 H(+) = thiamine phosphate + CO2 + diphosphate [RHEA:47848]
  2-[(2R,5Z)-2-carboxy-4-methylthiazol-5(2H)-ylidene]ethyl phosphate + 4-amino-2-methyl-5-(diphosphooxymethyl)pyrimidine + 2 H(+) = thiamine phosphate + CO2 + diphosphate [RHEA:47844]

Sub-pathway: thiamine diphosphate from thiamine phosphate
Step 1 of 1: thiamine-phosphate kinase (EC 2.7.4.16). Genes: thiL (CP975_25670, A0A5J6HJF9)
  thiamine phosphate + ATP = thiamine diphosphate + ADP [RHEA:15913]

Not placed at a step:
Member: glycine oxidase (EC 1.4.3.19). Genes: thiO (CP975_09240, A0A5J6HBV8)
  glycine + O2 + H2O = glyoxylate + H2O2 + NH4(+) [RHEA:11532]
Member: phosphomethylpyrimidine synthase (EC 4.1.99.17). Genes: thiC (CP975_17430, A0A5J6HFI2)
  5-amino-1-(5-phospho-beta-D-ribosyl)imidazole + S-adenosyl-L-methionine = 4-amino-2-methyl-5-(phosphooxymethyl)pyrimidine + CO + 5'-deoxyadenosine + formate + L-methionine + 3 H(+) [RHEA:24840]
Member: thiazole synthase (EC 2.8.1.10). Genes: thiG (CP975_09250, A0A5J6HDQ1)
  [ThiS sulfur-carrier protein]-C-terminal-Gly-aminoethanethioate + 2-iminoacetate + 1-deoxy-D-xylulose 5-phosphate = [ThiS sulfur-carrier protein]-C-terminal Gly-Gly + 2-[(2R,5Z)-2-carboxy-4-methylthiazol-5(2H)-ylidene]ethyl phosphate + 2 H2O + H(+) [RHEA:26297]

Pathway: thiamine diphosphate biosynthesis (cofactor biosynthesis) in Streptomyces alboniger.
